SNARE interactions in vesicular transport - Caloenas nicobarica (Nicobar pigeon)
KEGG pathway cnic04130
Organism: Caloenas nicobarica (Nicobar pigeon) (Eukaryotes > Animals > Birds > other Neoaves)
The steps and any description are KEGG's general ones. This genome's genes are matched to them by orthology.
Class: Genetic Information Processing > Folding, sorting and degradation

[Interactions and regulation (reference wiring, genes placed by orthology)]
  VAMP1/VAMP3/135991560 [VAMP2] activates the complex of SNAP23 + STX1A group (STX1A, STX3, STX2, STX4, 135993274 [STX1B_2_3], 136001197 [STX1B_2_3]).
  VAMP4 activates the complex of SNAP23 + STX1A group.
  VAMP4 activates the complex of STX16 + STX6 + VTI1B/VTI1A.
  YKT6 activates the complex of VTI1B/VTI1A + STX8 + STX7.
  BET1/BET1L activates the complex of SEC22B + GOSR2 + STX5.
  SEC22B activates the complex of BNIP1 + USE1 + STX18.

[Genes]
  STX17 (135985355): syntaxin-17 [K08491]
  BET1 (135985745): BET1 homolog [K08504]
  STX7 (135987084): syntaxin-7 [K08488]
  STX11 (135987628): syntaxin-11 [K08487]
  STX18 (135987947): syntaxin-18 [K08492]
  SNAP23 (135988896): synaptosomal-associated protein 23 [K08508]
  VTI1B (135988979): vesicle transport through interaction with t-SNAREs homolog 1B [K08493]
  BET1L (135989115): BET1-like protein [K08504]
  STX3 (135989190): syntaxin-3 isoform X1 [K08486]
  VTI1A (135990872): vesicle transport through interaction with t-SNAREs homolog 1A isoform X1 [K08493]
  VAMP1 (135990973): vesicle-associated membrane protein 1 isoform X1 [K08510]
  135991560: vesicle-associated membrane protein 2 [K13504]
  135993274: syntaxin 1B/2/3 [K08486]
  VAMP7 (135993360): vesicle-associated membrane protein 7 [K08515]
  BNIP1 (135993952): vesicle transport protein SEC20 isoform X1 [K08497]
  STX16 (135994979): syntaxin-16 isoform X1 [K08489]
  STX2 (135995356): syntaxin-2 isoform X1 [K08486]
  SNAP29 (135995408): synaptosomal-associated protein 29 [K08509]
  GOSR1 (135995584): Golgi SNAP receptor complex member 1 isoform X1 [K08495]
  STX1A (135995881): syntaxin-1A isoform X1 [K04560]
  STX8 (135996161): syntaxin-8 [K08501]
  STX6 (135996772): syntaxin-6 [K08498]
  SEC22B (135996803): vesicle-trafficking protein SEC22b [K08517]
  VAMP4 (135996827): vesicle-associated membrane protein 4 [K08513]
  VAMP3 (135997576): vesicle-associated membrane protein 3 isoform X1 [K13505]
  GOSR2 (135998029): Golgi SNAP receptor complex member 2 isoform X1 [K08496]
  YKT6 (135998527): synaptobrevin homolog YKT6 [K08516]
  VAMP8 (135998585): vesicle-associated membrane protein 8 [K08512]
  USE1 (135999233): vesicle transport protein USE1 [K08507]
  STX5 (136000271): LOW QUALITY PROTEIN: syntaxin-5 [K08490]
  136001197: syntaxin 1B/2/3 [K08486]
  STX4 (136001213): syntaxin-4 [K13502]
  STX19 (136003200): syntaxin-19 [K08487]
